# Viral life cycle - HIV-1 - Vicia villosa (hairy vetch)
KEGG pathway vvo03250
Organism: Vicia villosa (hairy vetch) (Eukaryotes > Plants > Eudicots > Pea family)
Derived from the reference map by orthology, which does not show that the pathway is active here.
Class: Genetic Information Processing > Information processing in viruses

Interactions and regulation (reference wiring, genes placed by orthology)
  131660601 [RAN]/131660602 [RAN]/131660603 [RAN] binds 131602289 [XPO1]/131623951 [XPO1]/131652538 [XPO1].

Genes
  131641104: histone acetyltransferase HAC1-like [K04498; EC 2.3.1.48]
  131647378: histone acetyltransferase HAC12-like [K04498; EC 2.3.1.48]
  131650594: histone acetyltransferase HAC12-like [K04498; EC 2.3.1.48]
  131652916: histone acetyltransferase HAC12-like [K04498; EC 2.3.1.48]
  131610129: histone acetyltransferase GCN5-like isoform X1 [K06062; EC 2.3.1.48]
  131621692: histone acetyltransferase GCN5-like isoform X1 [K06062; EC 2.3.1.48]
  131660601: GTP-binding nuclear protein Ran/TC4-like [K07936]
  131660602: GTP-binding nuclear protein Ran/TC4 [K07936]
  131660603: GTP-binding nuclear protein Ran/TC4-like [K07936]
  131640669: peptidyl-prolyl cis-trans isomerase Pin1 [K09578; EC 5.2.1.8]
  131630209: chromatin structure-remodeling complex protein BSH [K11648]
  131638534: protein ELC-like [K12183]
  131661096: vacuolar protein sorting-associated protein 20 homolog 2-like [K12195]
  131601842: protein SUPPRESSOR OF K(+) TRANSPORT GROWTH DEFECT 1-like [K12196]
  131632735: protein SUPPRESSOR OF K(+) TRANSPORT GROWTH DEFECT 1 [K12196]
  131653545: protein SUPPRESSOR OF K(+) TRANSPORT GROWTH DEFECT 1-like isoform X1 [K12196]
  131653549: protein SUPPRESSOR OF K(+) TRANSPORT GROWTH DEFECT 1-like [K12196]
  131643290: programmed cell death 6-interacting protein [K12200]
  131602289: protein EXPORTIN 1A [K14290]
  131623951: protein EXPORTIN 1A [K14290]
  131652538: protein EXPORTIN 1A-like [K14290]
  131625002: uncharacterized protein LOC131625002 [K14398]
  131661236: transcription elongation factor SPT4 [K15171]
  131661345: transcription elongation factor SPT5 [K15172]
  131594624: cyclin-T1-5-like isoform X1 [K15188]
  131602509: cyclin-T1-3-like isoform X1 [K15188]
  131625242: uncharacterized protein LOC131625242 [K22544; EC 3.1.5.-]
  131647257: uncharacterized protein LOC131647257 isoform X1 [K22544; EC 3.1.5.-]
  131650781: uncharacterized protein LOC131650781 isoform X1 [K22544; EC 3.1.5.-]
